EMBL GEMs Streptomyces albidoflavus NRRL B 1271: Pentose phosphate pathway
Organism: Streptomyces albidoflavus NRRL B 1271
10 reactions and 12 genes.
The model file names no subsystems; reactions are grouped by the subsystem or pathway that their identifiers have in BiGG, VMH, KEGG or MetaCyc, so a group may be only a fragment of its pathway.

1. Glucose 6-phosphate dehydrogenase, EC 1.1.1.49
   D-Glucose 6-phosphate + NADP+ ⇌ 6-phospho-D-glucono-1,5-lactone + H+ + NADPH  (cytosol)
   Genes: WP_008406078.1 or WP_030306143.1

2. 6-phosphogluconolactonase, EC 3.1.1.31
   6-phospho-D-glucono-1,5-lactone + H2O → 6-Phospho-D-gluconate + H+  (cytosol)
   Genes: WP_003947456.1 or OG330_RS01575

3. 6-phosphogluconate dehydratase, EC 4.2.1.12
   6-Phospho-D-gluconate → 2-Dehydro-3-deoxy-D-gluconate 6-phosphate + H2O  (cytosol)
   Genes: WP_030305919.1

4. 2-dehydro-3-deoxy-phosphogluconate aldolase, EC 4.1.2.55
   2-Dehydro-3-deoxy-D-gluconate 6-phosphate → Glyceraldehyde 3-phosphate + Pyruvate  (cytosol)
   Genes: OG330_RS00135 or WP_030306646.1

5. Transaldolase, EC 2.2.1.2
   Glyceraldehyde 3-phosphate + Sedoheptulose 7-phosphate ⇌ D-Erythrose 4-phosphate + D-Fructose 6-phosphate  (cytosol)
   Genes: tal

6. Transketolase, EC 2.2.1.1
   D-Erythrose 4-phosphate + D-Xylulose 5-phosphate ⇌ D-Fructose 6-phosphate + Glyceraldehyde 3-phosphate  (cytosol)
   Genes: tkt

7. Transketolase, EC 2.2.1.1
   Alpha-D-Ribose 5-phosphate + D-Xylulose 5-phosphate ⇌ Glyceraldehyde 3-phosphate + Sedoheptulose 7-phosphate  (cytosol)
   Genes: tkt

8. Phosphogluconate dehydrogenase, EC 1.1.1.44
   6-Phospho-D-gluconate + NADP+ → CO2 + NADPH + D-Ribulose 5-phosphate  (cytosol)
   Genes: gnd or gnd

9. Ribulose 5-phosphate 3-epimerase, EC 5.1.3.1
   D-Ribulose 5-phosphate ⇌ D-Xylulose 5-phosphate  (cytosol)
   Genes: rpe

10. Ribose-5-phosphate isomerase, EC 5.3.1.6
   Alpha-D-Ribose 5-phosphate ⇌ D-Ribulose 5-phosphate  (cytosol)
   Genes: OG330_RS22660